Thiamine diphosphate biosynthesis in Egibacter rhizosphaerae

Class: Cofactor biosynthesis. Proteins placed by automatic annotation (unreviewed entries).

Sub-pathway: 4-amino-2-methyl-5-diphosphomethylpyrimidine from 5-amino-1-(5-phospho-D-ribosyl)imidazole
Step 2 of 3: hydroxymethylpyrimidine kinase (EC 2.7.1.49); phosphooxymethylpyrimidine kinase (EC 2.7.4.7). Genes: thiD (ER308_05160, A0A411YCV4)
  4-amino-5-hydroxymethyl-2-methylpyrimidine + ATP = 4-amino-2-methyl-5-(phosphooxymethyl)pyrimidine + ADP + H(+) [RHEA:23096]
  4-amino-2-methyl-5-(phosphooxymethyl)pyrimidine + ATP = 4-amino-2-methyl-5-(diphosphooxymethyl)pyrimidine + ADP [RHEA:19893]

Sub-pathway: thiamine phosphate from 4-amino-2-methyl-5-diphosphomethylpyrimidine and 4-methyl-5-(2-phosphoethyl)-thiazole
Step 1 of 1: thiamine phosphate synthase (EC 2.5.1.3). Genes: thiE (ER308_00265, A0A411YAF0)
  2-(2-carboxy-4-methylthiazol-5-yl)ethyl phosphate + 4-amino-2-methyl-5-(diphosphooxymethyl)pyrimidine + 2 H(+) = thiamine phosphate + CO2 + diphosphate [RHEA:47848]
  4-methyl-5-(2-phosphooxyethyl)-thiazole + 4-amino-2-methyl-5-(diphosphooxymethyl)pyrimidine + H(+) = thiamine phosphate + diphosphate [RHEA:22328]
  2-[(2R,5Z)-2-carboxy-4-methylthiazol-5(2H)-ylidene]ethyl phosphate + 4-amino-2-methyl-5-(diphosphooxymethyl)pyrimidine + 2 H(+) = thiamine phosphate + CO2 + diphosphate [RHEA:47844]

Sub-pathway: thiamine diphosphate from thiamine phosphate
Step 1 of 1: thiamine-phosphate kinase (EC 2.7.4.16). Genes: thiL (ER308_05165, A0A411YCL6)
  thiamine phosphate + ATP = thiamine diphosphate + ADP [RHEA:15913]

Not placed at a step:
Member: glycine oxidase (EC 1.4.3.19). Genes: thiO (ER308_00280, A0A411YAD1)
  glycine + O2 + H2O = glyoxylate + H2O2 + NH4(+) [RHEA:11532]
Member: tRNA uracil 4-sulfurtransferase (EC 2.8.1.4). Genes: thiI (ER308_03835, A0A411YC64)
  [ThiI sulfur-carrier protein]-S-sulfanyl-L-cysteine + a uridine in tRNA + 2 reduced [2Fe-2S]-[ferredoxin] + ATP + H(+) = [ThiI sulfur-carrier protein]-L-cysteine + a 4-thiouridine in tRNA + 2 oxidized [2Fe-2S]-[ferredoxin] + AMP + diphosphate [RHEA:24176]
  [ThiS sulfur-carrier protein]-C-terminal Gly-Gly-AMP + S-sulfanyl-L-cysteinyl-[cysteine desulfurase] + AH2 = [ThiS sulfur-carrier protein]-C-terminal-Gly-aminoethanethioate + L-cysteinyl-[cysteine desulfurase] + A + AMP + 2 H(+) [RHEA:43340]
Member: thiazole synthase (EC 2.8.1.10). Genes: thiG (ER308_00270, A0A411YAF2)
  [ThiS sulfur-carrier protein]-C-terminal-Gly-aminoethanethioate + 2-iminoacetate + 1-deoxy-D-xylulose 5-phosphate = [ThiS sulfur-carrier protein]-C-terminal Gly-Gly + 2-[(2R,5Z)-2-carboxy-4-methylthiazol-5(2H)-ylidene]ethyl phosphate + 2 H2O + H(+) [RHEA:26297]
Member: aminopyrimidine aminohydrolase (EC 3.5.99.2). Genes: tenA (ER308_03830, A0A411YC32)
  4-amino-5-aminomethyl-2-methylpyrimidine + H2O = 4-amino-5-hydroxymethyl-2-methylpyrimidine + NH4(+) [RHEA:31799]
  thiamine + H2O = 5-(2-hydroxyethyl)-4-methylthiazole + 4-amino-5-hydroxymethyl-2-methylpyrimidine + H(+) [RHEA:17509]
